One subsystem of EMBL GEMs Blastococcus saxobsidens DD2, a genome-scale metabolic model of Blastococcus saxobsidens DD2: 4 reactions and 8 genes.
The model file names no subsystems; reactions are grouped by the subsystem or pathway that their identifiers have in BiGG, VMH, KEGG or MetaCyc, so a group may be only a fragment of its pathway.

reaction | equation | compartment | EC | gene rule | PMID
2-oxoglutarate synthase (rev) | 2-Oxoglutarate + CoA + H+ + Oxidized ferredoxin -> CO2 + Succinyl-CoA + Reduced ferredoxin | cytosol | 1.2.7.3 | - | -
Pyruvate carboxylase | ATP + Bicarbonate + Pyruvate -> ADP + H+ + Oxaloacetate + Phosphate | cytosol | 6.4.1.1 | WP_014377041.1 or WP_014377206.1 or WP_014377705.1 or (WP_014375128.1 and WP_014378069.1) | -
Pyruvate dehydrogenase (dihydrolipoamide dehydrogenase) reversible | NAD+ + Dihydrolipoamide -> H+ + NADH + Lipoamide | cytosol | 1.8.1.4 | WP_014378436.1 or (WP_014377862.1 and WP_083877942.1) | -
Oxoglutarate dehydrogenase (lipoamide) | 2-Oxoglutarate + H+ + Lipoamide <-> CO2 + S Succinyldihydrolipoamide | cytosol | 1.2.4.2 | - | -

Genes: WP_014377041.1, WP_014377206.1, WP_014377705.1, WP_014375128.1, WP_014378069.1, WP_014378436.1, WP_014377862.1, WP_083877942.1

Subsystem: TCA cycle